Cobalamine/B12 biosynthesis in Isoalcanivorax pacificus W11-5

Genome GCF_000299335.2 (Gammaproteobacteria); 8 of 24 orthologous groups present.

- CysG, Uroporphyrinogen-III C-methyltransferase (COG0007; EC 2.1.1.107): S7S_RS08810 (WP_008737585.1, 280 aa), S7S_RS09025 (WP_008737674.1, 461 aa)
  uroporphyrinogen III + 2 S-adenosyl-L-methionine = precorrin-2 + 2 S-adenosyl-L-homocysteine + H(+)
- BtuR, ATP:corrinoid adenosyltransferase (COG2109; EC 2.5.1.17): S7S_RS16850 (WP_008733057.1, 203 aa)
  (1) 2 cob(II)alamin + reduced [electron-transfer flavoprotein] + 2 ATP = 2 adenosylcob(III)alamin + 2 triphosphate + oxidized [electron-transfer flavoprotein] + 3 H(+). (2) 2 cob(II)yrinate a,c diamide + reduced [electron-transfer flavoprotein] + 2 ATP = 2 adenosylcob(III)yrinate a,c-diamide + 2 triphosphate + oxidized [electron-transfer flavoprotein] + 3 H(+)
- PduO, Cob(II)alamin adenosyltransferase (COG2096; EC 2.5.1.17): S7S_RS05015 (WP_008737313.1, 184 aa)
  (1) 2 cob(II)alamin + reduced [electron-transfer flavoprotein] + 2 ATP = 2 adenosylcob(III)alamin + 2 triphosphate + oxidized [electron-transfer flavoprotein] + 3 H(+). (2) 2 cob(II)yrinate a,c diamide + reduced [electron-transfer flavoprotein] + 2 ATP = 2 adenosylcob(III)yrinate a,c-diamide + 2 triphosphate + oxidized [electron-transfer flavoprotein] + 3 H(+)
- CobQ, Cobyric acid synthase (COG1492; EC 6.3.5.10): S7S_RS16840 (WP_008733059.1, 483 aa)
  adenosylcob(III)yrinate a,c-diamide + 4 L-glutamine + 4 ATP + 4 H2O = adenosylcob(III)yrate + 4 L-glutamate + 4 ADP + 4 phosphate + 4 H(+)
- CbiB, Cobalamin biosynthesis protein CobD/CbiB (COG1270; EC 6.3.1.10): S7S_RS16885 (WP_035202897.1, 304 aa)
  (1) (R)-1-aminopropan-2-yl phosphate + adenosylcob(III)yrate + ATP = adenosylcob(III)inamide phosphate + ADP + phosphate + H(+). (2) (R)-1-aminopropan-2-ol + adenosylcob(III)yrate + ATP = adenosylcob(III)inamide + ADP + phosphate + H(+)
- CobU, Adenosyl cobinamide kinase/adenosyl cobinamide phosphate guanylyltransferase (COG2087; EC 2.7.7.62;EC 2.7.1.156): S7S_RS16910 (WP_008733042.1, 176 aa)
  adenosylcob(III)inamide phosphate + GTP + H(+) = adenosylcob(III)inamide-GDP + diphosphate; (1) adenosylcob(III)inamide + GTP = adenosylcob(III)inamide phosphate + GDP + H(+). (2) adenosylcob(III)inamide + ATP = adenosylcob(III)inamide phosphate + ADP + H(+)
- CobS, Cobalamin synthase CobS (adenosylcobinamide-GDP ribazoletransferase) (COG0368; EC 2.7.8.26): S7S_RS16900 (WP_008733046.1, 244 aa)
  (1) alpha-ribazole + adenosylcob(III)inamide-GDP = adenosylcob(III)alamin + GMP + H(+). (2) alpha-ribazole 5'-phosphate + adenosylcob(III)inamide-GDP = adenosylcob(III)alamin 5'-phosphate + GMP + H(+)
- CobT, NaMN:DMB phosphoribosyltransferase (COG2038; EC 2.4.2.21): S7S_RS16890 (WP_238582910.1, 350 aa)
  5,6-dimethylbenzimidazole + nicotinate beta-D-ribonucleotide = alpha-ribazole 5'-phosphate + nicotinate + H(+)
Not found in this genome: CobF (COG2243), CobJ (COG1010), CobM (COG2875), CobK (COG2099), CobL (COG2241), CobL (COG2242), CobH (COG2082), CobB (COG1797), CobN (COG1429), CobT2 (COG4547), CobY (COG2266), CbiK (COG4822), SirB (COG2138), CbiG (COG2073), CbiD (COG1903), CbiZ (COG1865)
